Organism: Sinorhizobium fredii NGR234. Proteins placed by automatic annotation (unreviewed entries).

Member: 4-hydroxybenzoate polyprenyltransferase (EC 2.5.1.39). Genes: ubiA (NGR_c04790, C3MHE7)
  all-trans-octaprenyl diphosphate + 4-hydroxybenzoate = 4-hydroxy-3-(all-trans-octaprenyl)benzoate + diphosphate [RHEA:27782]
Other members. Genes: ubiV (NGR_c09780, C3M9K2), ubiU (NGR_c09790, C3M9K3), NGR_c31520 (C3M9W2), NGR_c14480 (C3MCE1), NGR_c37120 (C3MCY5)

Pathway: ubiquinone biosynthesis (cofactor biosynthesis) in Sinorhizobium fredii NGR234.
